Organism: Echinococcus granulosus. Proteins placed by automatic annotation (unreviewed entries).

Member: fructose-bisphosphatase (EC 3.1.3.11). Genes: EGR_07106 (W6UAB1)
  beta-D-fructose 1,6-bisphosphate + H2O = beta-D-fructose 6-phosphate + phosphate [RHEA:11064]
Member: triose-phosphate isomerase (EC 5.3.1.1). Genes: EGR_08633 (U6JN02)
  D-glyceraldehyde 3-phosphate = dihydroxyacetone phosphate [RHEA:18585]

Pathway: gluconeogenesis (carbohydrate biosynthesis) in Echinococcus granulosus.
